Cobalamine/B12 biosynthesis in Janibacter indicus YFY001

Genome GCF_001889125.1 (Actinomycetota); 18 of 24 orthologous groups present.

- CysG, Uroporphyrinogen-III C-methyltransferase (COG0007; EC 2.1.1.107): ASJ30_RS12580 (WP_072625393.1, 545 aa)
- CobF, Precorrin-2 methylase (COG2243; EC 2.1.1.130): ASJ30_RS05420 (WP_072624197.1, 525 aa), ASJ30_RS05445 (WP_072624202.1, 268 aa)
- CobJ, Precorrin-3B methylase (COG1010; EC 2.1.1.131): ASJ30_RS05420 (WP_072624197.1, 525 aa)
- CobM, Precorrin-4 methylase (COG2875; EC 2.1.1.133;EC 2.1.1.271): ASJ30_RS05375 (WP_072624188.1, 261 aa)
- CobK, Precorrin-6x reductase (COG2099; EC 1.3.1.54): ASJ30_RS05330 (WP_072624179.1, 249 aa)
- CobL, Precorrin-6B methylase 1 (COG2241; EC 2.1.1.132): ASJ30_RS05370 (WP_072624187.1, 408 aa)
- CobL, Precorrin-6B methylase 2 (COG2242; EC 2.1.1.132): ASJ30_RS04755 (WP_072624083.1, 453 aa), ASJ30_RS05370 (WP_072624187.1, 408 aa)
- CobH, Precorrin-8X methylmutase CbiC/CobH (COG2082; EC 5.4.99.61): ASJ30_RS05425 (WP_072624198.1, 222 aa)
- CobB, Cobyrinic acid a,c-diamide synthase (COG1797; EC 6.3.5.9;EC6.3.5.11): ASJ30_RS05355 (WP_072624184.1, 832 aa)
- CobN, Cobalamin biosynthesis protein CobN, Mg-chelatase (COG1429; EC 6.6.1.2): ASJ30_RS05435 (WP_072624200.1, 1232 aa)
- BtuR, ATP:corrinoid adenosyltransferase (COG2109; EC 2.5.1.17): ASJ30_RS05360 (WP_072624185.1, 204 aa)
- PduO, Cob(II)alamin adenosyltransferase (COG2096; EC 2.5.1.17): ASJ30_RS04335 (WP_072624009.1, 208 aa)
- CobQ, Cobyric acid synthase (COG1492; EC 6.3.5.10): ASJ30_RS05450 (WP_072624203.1, 501 aa)
- CbiB, Cobalamin biosynthesis protein CobD/CbiB (COG1270; EC 6.3.1.10): ASJ30_RS05335 (WP_072624180.1, 305 aa)
- CobU, Adenosyl cobinamide kinase/adenosyl cobinamide phosphate guanylyltransferase (COG2087; EC 2.7.7.62;EC 2.7.1.156): ASJ30_RS05340 (WP_083546283.1, 184 aa)
- CobS, Cobalamin synthase CobS (adenosylcobinamide-GDP ribazoletransferase) (COG0368; EC 2.7.8.26): ASJ30_RS05345 (WP_072624182.1, 274 aa)
- SirB, Sirohydrochlorin ferrochelatase (COG2138; EC 4.99.1.3): ASJ30_RS08220 (WP_072624660.1, 215 aa)
- CobT, NaMN:DMB phosphoribosyltransferase (COG2038; EC 2.4.2.21): ASJ30_RS05440 (WP_072624201.1, 591 aa)
Not found in this genome: CobT2 (COG4547), CobY (COG2266), CbiK (COG4822), CbiG (COG2073), CbiD (COG1903), CbiZ (COG1865)
